IMP biosynthesis via salvage pathway in Alkalihalophilus pseudofirmus OF4

Class: Purine metabolism. Proteins placed by automatic annotation (unreviewed entries).

Sub-pathway: IMP from hypoxanthine
Step 1 of 1: hypoxanthine phosphoribosyltransferase (EC 2.4.2.8). Genes: hprT (BpOF4_08320, D3FR26)
  IMP + diphosphate = hypoxanthine + 5-phospho-alpha-D-ribose 1-diphosphate [RHEA:17973]
  GMP + diphosphate = guanine + 5-phospho-alpha-D-ribose 1-diphosphate [RHEA:25424]
